AGORA2 Haemophilus pittmaniae HK 85: Arginine and proline metabolism
Organism: Haemophilus pittmaniae HK 85
12 reactions and 10 genes.
Reactions are grouped by the subsystem they have in other AGORA2 strains.

1. acetylglutamate kinase (ACGK), EC 2.7.2.8
   N-acetyl-L-glutamate(2-) + ATP -> N-acetyl-L-gamma-glutamyl phosphate(3-) + ADP  (cytoplasm)
   Genes: HMPREF9952_RS02250

2. acetylornithine transaminase (ACOTA), EC 2.6.1.11
   N(2)-acetyl-L-ornithine + 2-Oxoglutarate <-> 2-acetamido-5-oxopentanoate + L-glutamate  (cytoplasm)
   Genes: HMPREF9952_RS02245

3. glutamate 5-kinase (GLU5K), EC 2.7.2.11
   ATP + L-glutamate -> ADP + L-Glutamate 5-phosphate  (cytoplasm)
   Genes: HMPREF9952_RS01040

4. Carbamate kinase (CBMK)
   ATP + Carbon dioxide + Ammonium -> ADP + Carbamoyl phosphate + 2 proton  (cytoplasm)
   Genes: HMPREF9952_RS10730 or HMPREF9952_RS10725

5. L-Erythro-4-Hydroxyglutamate:2-Oxoglutarate Aminotransferase (EHGLAT), EC 2.6.1.1
   2-Oxoglutarate + erythro-4-hydroxy-L-glutamate(1-) -> 4-hydroxy-2-oxoglutarate(2-) + L-glutamate  (cytoplasm)
   Genes: HMPREF9952_RS09145

6. methylthioadenosine nucleosidase (MTAN), EC 3.2.2.16
   5-Methylthioadenosine + Water -> 5-Methylthio-D-ribose + Adenine  (cytoplasm)
   Genes: HMPREF9952_RS09870 and HMPREF9952_RS09870

7. L-ProlineNADP+ 5-oxidoreductase (P5CRyr), EC 1.5.1.2
   Nicotinamide adenine dinucleotide phosphate + L-proline <-> 1-Pyrroline-5-carboxylate + 2 proton + Nicotinamide adenine dinucleotide phosphate - reduced  (cytoplasm)
   Genes: HMPREF9952_RS01755

8. L-ProlineNAD+ 5-Oxidoreductase (PRO1x), EC 1.5.1.2, 1.5.99.8
   Nicotinamide adenine dinucleotide + L-proline -> 1-Pyrroline-5-carboxylate + 2 proton + Nicotinamide adenine dinucleotide - reduced  (cytoplasm)
   Genes: HMPREF9952_RS01755

9. Proline Dehydrogenase (PROD2), EC 1.5.-.-, 1.5.99.8
   Flavin adenine dinucleotide oxidized + L-proline -> 1-Pyrroline-5-carboxylate + Flavin adenine dinucleotide reduced + proton  (cytoplasm)
   Genes: HMPREF9952_RS03315

10. Proline dehydrogenase (trans-4-Hydroxy-L-proline) (PROD3), EC 1.5.99.8
   trans-4-hydroxy-L-proline + Flavin adenine dinucleotide oxidized <-> L-1-Pyrroline-3-hydroxy-5-carboxylate + Flavin adenine dinucleotide reduced + proton  (cytoplasm)
   Genes: HMPREF9952_RS03315

11. Glutathionylspermidine amidase (GSPMDA), EC 3.5.1.78
   Glutathionylspermidine + Water -> Reduced glutathione + Spermidine  (cytoplasm)
   Genes: HMPREF9952_RS02730

12. Glutathionylspermidine synthetase (GSPMDS), EC 6.3.1.8
   ATP + Reduced glutathione + Spermidine -> ADP + Glutathionylspermidine + proton + hydrogenphosphate  (cytoplasm)
   Genes: HMPREF9952_RS02730